A KEGG organism pathway
Organism: Photinus pyralis (common eastern firefly) (Eukaryotes > Animals > Insects > Coleoptera)
The steps and any description are KEGG's general ones. This genome's genes are matched to them by orthology.

Reaction sequence 1
1. Dolichyl phosphate => N-Acetyl-D-glucosaminyldiphosphodolichol. UDP-N-acetyl-alpha-D-glucosamine + Dolichyl phosphate <=> UMP + N-Acetyl-D-glucosaminyldiphosphodolichol (R05969, EC 2.7.8.15). Catalysed by UDP-N-acetylglucosamine--dolichyl-phosphate N-acetylglucosaminephosphotransferase: Alg7 (116169597).
2. N-Acetyl-D-glucosaminyldiphosphodolichol => N,N'-Chitobiosyldiphosphodolichol. UDP-N-acetyl-D-glucosamine + N-Acetyl-D-glucosaminyldiphosphodolichol <=> UDP + N,N'-Chitobiosyldiphosphodolichol (R05970, EC 2.4.1.141). Catalysed by beta-1,4-N-acetylglucosaminyltransferase: 116165038; beta-1,4-N-acetylglucosaminyltransferase: Alg14 (116180114).
3. N,N'-Chitobiosyldiphosphodolichol => (GlcNAc)2 (Man)1 (PP-Dol)1. GDP-D-mannose + N,N'-Chitobiosyldiphosphodolichol <=> GDP + G00003 (R05972, EC 2.4.1.142). Catalysed by beta-1,4-mannosyltransferase: Alg1 (116173657).
4. (GlcNAc)2 (Man)1 (PP-Dol)1 => (GlcNAc)2 (Man)2 (PP-Dol)1. GDP-D-mannose + G00003 <=> GDP + G00004 (R05973, EC 2.4.1.132). Catalysed by alpha-1,3/alpha-1,6-mannosyltransferase: 116181116, 116164205.
5. (GlcNAc)2 (Man)2 (PP-Dol)1 => (GlcNAc)2 (Man)3 (PP-Dol)1. GDP-D-mannose + G00004 <=> GDP + G00005 (R06238, EC 2.4.1.257). Catalysed by alpha-1,3/alpha-1,6-mannosyltransferase: 116181116, 116164205.
6. (GlcNAc)2 (Man)3 (PP-Dol)1 => (GlcNAc)2 (Man)4 (PP-Dol)1. G00005 + GDP-D-mannose <=> G10526 + GDP (R06127, EC 2.4.1.131). Catalysed by alpha-1,2-mannosyltransferase: 116169322, 116167150.
7. (GlcNAc)2 (Man)4 (PP-Dol)1 => (GlcNAc)2 (Man)5 (PP-Dol)1. G10526 + GDP-D-mannose <=> G00006 + GDP (R06128, EC 2.4.1.131). Catalysed by alpha-1,2-mannosyltransferase: 116169322, 116167150.
8. (GlcNAc)2 (Man)5 (PP-Dol)1 => (GlcNAc)2 (Man)6 (PP-Dol)1. Dolichyl phosphate D-mannose + G00006 <=> Dolichyl phosphate + G10595 (R06258, EC 2.4.1.258). Catalysed by alpha-1,3-mannosyltransferase: Alg3 (116161218).
9. (GlcNAc)2 (Man)6 (PP-Dol)1 => (GlcNAc)2 (Man)7 (PP-Dol)1. Dolichyl phosphate D-mannose + G10595 <=> Dolichyl phosphate + G10596 (R06259, EC 2.4.1.259). Catalysed by alpha-1,2-mannosyltransferase: 116171277.
10. (GlcNAc)2 (Man)7 (PP-Dol)1 => (GlcNAc)2 (Man)8 (PP-Dol)1. Dolichyl phosphate D-mannose + G10596 <=> Dolichyl phosphate + G10597 (R06260, EC 2.4.1.260). Catalysed by alpha-1,6-mannosyltransferase: 116170268.
11. (GlcNAc)2 (Man)8 (PP-Dol)1 => (GlcNAc)2 (Man)9 (PP-Dol)1. Dolichyl phosphate D-mannose + G10597 <=> Dolichyl phosphate + G00007 (R06261, EC 2.4.1.261). Catalysed by alpha-1,2-mannosyltransferase: 116171277.
12. From the substrate of step 1: Dolichyl phosphate => Dolichyl beta-D-glucosyl phosphate. UDP-glucose + Dolichyl phosphate <=> UDP + Dolichyl beta-D-glucosyl phosphate (R01005, EC 2.4.1.117). Catalysed by dolichyl-phosphate beta-glucosyltransferase: 116168303, 116168534.
13. Dolichyl beta-D-glucosyl phosphate + (GlcNAc)2 (Man)9 (PP-Dol)1 => (Glc)1 (GlcNAc)2 (Man)9 (PP-Dol)1. Dolichyl D-glucosyl phosphate + G00007 <=> Dolichyl phosphate + G10598 (R06262, EC 2.4.1.267). Catalysed by alpha-1,3-glucosyltransferase: gny (116168295).
14. (Glc)1 (GlcNAc)2 (Man)9 (PP-Dol)1 => (Glc)2 (GlcNAc)2 (Man)9 (PP-Dol)1. Dolichyl D-glucosyl phosphate + G10598 <=> Dolichyl phosphate + G10599 (R06263, EC 2.4.1.265). Catalysed by alpha-1,3-glucosyltransferase: xit (116163402).
15. (Glc)2 (GlcNAc)2 (Man)9 (PP-Dol)1 => (Glc)3 (GlcNAc)2 (Man)9 (PP-Dol)1. Dolichyl D-glucosyl phosphate + G10599 <=> Dolichyl phosphate + G00008 (R06264, EC 2.4.1.256). Catalysed by alpha-1,2-glucosyltransferase: 116171116.

Reaction sequence 2
1. (Glc)3 (GlcNAc)2 (Man)9 (Asn)1 => (Glc)2 (GlcNAc)2 (Man)9 (Asn)1. H2O + G00009 <=> beta-D-Glucose + G00171 (R05979, EC 3.2.1.106). Catalysed by mannosyl-oligosaccharide glucosidase: 116164345.
2. (Glc)2 (GlcNAc)2 (Man)9 (Asn)1 => (Glc)1 (GlcNAc)2 (Man)9 (Asn)1. H2O + G00171 <=> D-Glucose + G00010 (R05980, EC 3.2.1.207). Catalysed by mannosyl-oligosaccharide alpha-1,3-glucosidase: GCS2alpha (116180232), 116164313.
3. (Glc)1 (GlcNAc)2 (Man)9 (Asn)1 => (GlcNAc)2 (Man)9 (Asn)1. H2O + G00010 <=> D-Glucose + G00011 (R05981, EC 3.2.1.207). Catalysed by mannosyl-oligosaccharide alpha-1,3-glucosidase: GCS2alpha, 116164313.
4. (GlcNAc)2 (Man)9 (Asn)1 => (GlcNAc)2 (Man)8 (Asn)1. H2O + G00011 <=> D-Mannose + G10694 (R06722, EC 3.2.1.209). Catalysed by endoplasmic reticulum Man9GlcNAc2 1,2-alpha-mannosidase: 116173235.
5. (GlcNAc)2 (Man)8 (Asn)1 => (GlcNAc)2 (Man)5 (Asn)1. G10694 + 3 H2O <=> G00012 + 3 D-Mannose (R12479, EC 3.2.1.113). Catalysed by mannosyl-oligosaccharide alpha-1,2-mannosidase: 116163584.

Further reactions
(GlcNAc)3 (Man)5 (Asn)1 => (GlcNAc)3 (Man)3 (Asn)1. G00013 + 2 H2O <=> G00014 + 2 alpha-D-Mannose (R05984, EC 3.2.1.114). Catalysed by alpha-mannosidase II: 116159269.
(GlcNAc)4 (Man)3 (Asn)1 => (GlcNAc)5 (Man)3 (Asn)1. UDP-N-acetyl-D-glucosamine + G00015 <=> UDP + G00019 (R05986, EC 2.4.1.144). Catalysed by beta-1,4-mannosyl-glycoprotein beta-1,4-N-acetylglucosaminyltransferase: 116169598.
(GlcNAc)4 (Man)3 (Asn)1 => (GlcNAc)5 (Man)3 (Asn)1. UDP-N-acetyl-D-glucosamine + G00015 <=> UDP + G00020 (R05987, EC 2.4.1.145). Catalysed by alpha-1,3-mannosylglycoprotein beta-1,4-N-acetylglucosaminyltransferase A/B: Mgat4a (116180192).
(GlcNAc)4 (Man)3 (Asn)1 => Core fucose. GDP-L-fucose + G00015 <=> GDP + Core fucose (R05988, EC 2.4.1.68). Catalysed by glycoprotein 6-alpha-L-fucosyltransferase: 116168330, FucT6 (116168385), 116169711.
(Glc)3 (GlcNAc)2 (Man)9 (PP-Dol)1 + Protein asparagine => Dolichyl diphosphate + (Glc)3 (GlcNAc)2 (Man)9 (Asn)1. Protein asparagine + G00008 <=> Dolichyl diphosphate + G00009 (R05976, EC 2.4.99.18). Catalysed by dolichyl-diphosphooligosaccharide---protein glycosyltransferase: 116178837, Stt3A (116162931), 116163531; dolichyl-diphosphooligosaccharide---protein glycosyltransferase subunit 1 (ribophorin I): 116176989, 116165953, 116176516; dolichyl-diphosphooligosaccharide---protein glycosyltransferase subunit 2 (ribophorin II): OstDelta (116171166); dolichyl-diphosphooligosaccharide---protein glycosyltransferase subunit DDOST/WBP1: Ost48 (116176006); dolichyl-diphosphooligosaccharide---protein glycosyltransferase subunit MAGT1/TUSC3: 116168253, 116168254; oligosaccharyltransferase complex subunit OSTC: 116171179.
Dolichol => Dolichyl phosphate. CTP + Dolichol <=> CDP + Dolichyl phosphate (R01018, EC 2.7.1.108). Catalysed by dolichol kinase: 116164145.
GDP-mannose + Dolichyl phosphate => Dolichyl phosphate D-mannose. GDP-mannose + Dolichyl phosphate <=> GDP + Dolichyl phosphate D-mannose (R01009, EC 2.4.1.83). Catalysed by dolichol-phosphate mannosyltransferase: Dpm1 (116168456); dolichol-phosphate mannosyltransferase subunit 3: Dpm3 (116167426).
(GlcNAc)2 (Man)5 (Asn)1 => (GlcNAc)3 (Man)5 (Asn)1. UDP-N-acetyl-D-glucosamine + G00012 <=> UDP + G00013 (R05983, EC 2.4.1.101). Catalysed by alpha-1,3-mannosyl-glycoprotein beta-1,2-N-acetylglucosaminyltransferase: 116163112.
Dolichyl diphosphate => Dolichyl phosphate. Dolichyl diphosphate + H2O <=> Dolichyl phosphate + Orthophosphate (R01004, EC 3.6.1.43). Catalysed by dolichyldiphosphatase: 116171913.
Polyprenol => Dolichol. Dolichol + NADP+ <=> Polyprenol + NADPH + H+ (R12299, EC 1.3.1.94). Catalysed by 3-oxo-5-alpha-steroid 4-dehydrogenase 3 / polyprenol reductase: 116167952.
ditrans,polycis-Polyprenal => Dolichal. Dolichal + NADP+ <=> ditrans,polycis-Polyprenal + NADPH + H+ (R13444, EC 1.3.1.94). Catalysed by 3-oxo-5-alpha-steroid 4-dehydrogenase 3 / polyprenol reductase: 116167952.

Interactions and regulation (reference wiring, genes placed by orthology)
116173235 [MAN1B] is linked to 116163584 [MAN1A_C] (relation type not given).
116163584 [MAN1A_C] is linked to 116163112 [MGAT1] (relation type not given).

Compounds on the reference map, across all species
GDP-mannose; Dolichyl phosphate; Dolichol; Dolichyl diphosphate; Dolichyl beta-D-glucosyl phosphate; Protein asparagine; Dolichyl phosphate D-mannose; Polyprenol; N-Acetyl-D-glucosaminyldiphosphodolichol; N,N'-Chitobiosyldiphosphodolichol; (GlcNAc)2 (Man)1 (PP-Dol)1; (GlcNAc)2 (Man)2 (PP-Dol)1; (GlcNAc)2 (Man)3 (PP-Dol)1; (GlcNAc)2 (Man)5 (PP-Dol)1; (GlcNAc)2 (Man)9 (PP-Dol)1; (Glc)3 (GlcNAc)2 (Man)9 (PP-Dol)1; (Glc)3 (GlcNAc)2 (Man)9 (Asn)1; (Glc)1 (GlcNAc)2 (Man)9 (Asn)1; (GlcNAc)2 (Man)9 (Asn)1; (GlcNAc)2 (Man)5 (Asn)1; (GlcNAc)3 (Man)5 (Asn)1; (GlcNAc)3 (Man)3 (Asn)1; (GlcNAc)4 (Man)3 (Asn)1; Core fucose; (Gal)2 (GlcNAc)4 (LFuc)1 (Man)3 (Asn)1; DS 3; (GlcNAc)5 (Man)3 (Asn)1; (GlcNAc)5 (Man)3 (Asn)1; (GlcNAc)6 (Man)3 (Asn)1; (GlcNAc)7 (Man)3 (Asn)1; (Glc)2 (GlcNAc)2 (Man)9 (Asn)1; (GlcNAc)2 (Man)4 (PP-Dol)1; (GlcNAc)2 (Man)6 (PP-Dol)1; (GlcNAc)2 (Man)7 (PP-Dol)1; (GlcNAc)2 (Man)8 (PP-Dol)1; (Glc)1 (GlcNAc)2 (Man)9 (PP-Dol)1; (Glc)2 (GlcNAc)2 (Man)9 (PP-Dol)1; (GlcNAc)2 (Man)8 (Asn)1

This pathway is N-Glycan biosynthesis - Photinus pyralis (common eastern firefly).
KEGG pathway ppyr00510
Class: Metabolism > Glycan biosynthesis and metabolism

N-glycans or asparagine-linked glycans are major constituents of glycoproteins in eukaryotes. N-glycans are covalently attached to asparagine with the consensus sequence of Asn-X-Ser/Thr by an N-glycosidic bond, GlcNAc b1- Asn. Biosynthesis of N-glycans begins on the cytoplasmic face of the ER membrane with the transferase reaction of UDP-GlcNAc and the lipid-like precursor P-Dol (dolichol phosphate) to generate GlcNAc a1- PP-Dol. After sequential addition of monosaccharides by ALG glycosyltransferases, the N-glycan precursor is attached by the OST (oligosaccharyltransferase) complex to the polypeptide chain that is being synthesized and translocated through the ER membrane. The protein-bound N-glycan precursor is subsequently trimmed, extended, and modified in the ER and Golgi by a complex series of reactions catalyzed by membrane-bound glycosidases and glycosyltransferases. N-glycans thus synthesized are classified into three types: high-mannose type, complex type, and hybrid type. Defects in N-glycan biosynthesis lead to a variety of human diseases known as congenital disorders of glycosylation.

Modules complete in this genome
N-glycan precursor biosynthesis (M00055)
N-glycan precursor trimming (M00073)

Related pathways
Fructose and mannose metabolism; Other glycan degradation; Various types of N-glycan biosynthesis; Mannose type O-glycan biosynthesis; Amino sugar and nucleotide sugar metabolism; Glycosylphosphatidylinositol (GPI)-anchor biosynthesis; Terpenoid backbone biosynthesis
